glutathione redox reactions II

Organism: Yersinia pestis CO92
Source: YPES214092Cyc 21.5 (computationally predicted pathway/genome database)

Reactions in order:
1. 2 glutathione + an oxidized glutaredoxin => glutathione disulfide + a reduced glutaredoxin (EC 1.8.4; PRODISULFREDUCT-A-RXN; spontaneous)
   follows step 2
2. glutathione disulfide + NADPH + H+ => 2 glutathione + NADP+ (EC 1.8.1.7; GLUTATHIONE-REDUCT-NADPH-RXN)
   enzyme: glutathione reductase, encoded by gor (YPO3977)

Genes (1): gorA

Identifier: GLUT-REDOX-PWY
Pathway class: Reductants Biosynthesis
Evidence: computational
